Fructan biosynthesis

Organism: Setaria viridis
Source: Plant Reactome R-SVI-1119360; GO: fructan biosynthetic process (GO:0010146)

Inferred computationally, by protein orthology, from the curated rice pathway; names of forms and residue numbers follow that pathway's proteins.

Part of: Carbohydrate metabolism

Steps:

1. sucrose+sucrose->1-kestotriose+beta-D-glucose
Inputs: 2 Suc
Outputs: 1-kestotriose + beta-D-glucose
Takes place in: cytosol
Catalysed by: beta-fructofuranosidase, sucrose 1F-fructosyltransferase activity (EC 2.4.1.99)
Where:
  Suc = sucrose
  1-kestotriose = 1-kestose
  beta-D-glucose = D-glucopyranose
  beta-fructofuranosidase = any of LOC117861538, LOC117865261

Members (2): LOC117861538, LOC117865261